# Lysosome - Gemmata obscuriglobus
KEGG pathway gog04142
Organism: Gemmata obscuriglobus (Prokaryotes > Bacteria > Planctomycetota > Gemmata)
Derived from the reference map by orthology, which does not show that the pathway is active here.
Class: Cellular Processes > Transport and catabolism

## Genes
- C1280_09205: formylglycine-generating enzyme family protein [K13444; EC 1.8.3.7]
- C1280_22045: exo-alpha-sialidase [K01186; EC 3.2.1.18]
- C1280_34065: N4-(beta-N-acetylglucosaminyl)-L-asparaginase [K01444; EC 3.5.1.26]
